Amino sugar and nucleotide sugar metabolism - Corynebacterium vitaeruminis
KEGG pathway cvt00520
Organism: Corynebacterium vitaeruminis (Prokaryotes > Bacteria > Actinomycetota > Corynebacterium)
Genes are placed on KEGG's reference pathway by orthology. The organism may not use every step.
Class: Metabolism > Glycan biosynthesis and metabolism

UDP-MurNAc biosynthesis, Fru-6P => UDP-MurNAc (module M00995, complete in this genome)
1) D-Fructose 6-phosphate => D-Glucosamine 6-phosphate. L-Glutamine + D-Fructose 6-phosphate <=> L-Glutamate + D-Glucosamine 6-phosphate (R00768, EC 2.6.1.16). Catalysed by glutamine---fructose-6-phosphate transaminase (isomerizing): B843_09425.
2) D-Glucosamine 6-phosphate <=> alpha-D-Glucosamine 1-phosphate. alpha-D-Glucosamine 1-phosphate <=> D-Glucosamine 6-phosphate (R02060, EC 5.4.2.10). Catalysed by phosphoglucosamine mutase: glmM (B843_02535).
3) alpha-D-Glucosamine 1-phosphate => N-Acetyl-alpha-D-glucosamine 1-phosphate. Acetyl-CoA + alpha-D-Glucosamine 1-phosphate <=> CoA + N-Acetyl-alpha-D-glucosamine 1-phosphate (R05332, EC 2.3.1.157). Catalysed by bifunctional UDP-N-acetylglucosamine pyrophosphorylase / glucosamine-1-phosphate N-acetyltransferase: glmU (B843_04895).
4) N-Acetyl-alpha-D-glucosamine 1-phosphate => UDP-N-acetyl-alpha-D-glucosamine. UTP + N-Acetyl-alpha-D-glucosamine 1-phosphate <=> Diphosphate + UDP-N-acetyl-alpha-D-glucosamine (R00416, EC 2.7.7.23). Catalysed by bifunctional UDP-N-acetylglucosamine pyrophosphorylase / glucosamine-1-phosphate N-acetyltransferase: glmU.
5) UDP-N-acetyl-alpha-D-glucosamine => UDP-N-acetyl-3-(1-carboxyvinyl)-D-glucosamine. Phosphoenolpyruvate + UDP-N-acetyl-alpha-D-glucosamine <=> UDP-N-acetyl-3-(1-carboxyvinyl)-D-glucosamine + Orthophosphate (R00660, EC 2.5.1.7). Catalysed by UDP-N-acetylglucosamine 1-carboxyvinyltransferase: B843_10690.
6) UDP-N-acetyl-3-(1-carboxyvinyl)-D-glucosamine => UDP-N-acetylmuramate. UDP-N-acetylmuramate + NAD+ <=> UDP-N-acetyl-3-(1-carboxyvinyl)-D-glucosamine + NADH + H+ (R03191, EC 1.3.1.98). Catalysed by UDP-N-acetylmuramate dehydrogenase: murB (B843_01795). Alternatively: UDP-N-acetylmuramate + NADP+ <=> UDP-N-acetyl-3-(1-carboxyvinyl)-D-glucosamine + NADPH + H+ (R03192, EC 1.3.1.98). Catalysed by UDP-N-acetylmuramate dehydrogenase: murB.

UDP-Glc biosynthesis, Glc => UDP-Glc (module M00549, complete in this genome)
1) alpha-D-Glucose => alpha-D-Glucose 6-phosphate. ATP + alpha-D-Glucose <=> ADP + alpha-D-Glucose 6-phosphate (R01786, EC 2.7.1.2). Catalysed by glucokinase: B843_09075. Alternatively: Polyphosphate + alpha-D-Glucose <=> Polyphosphate + alpha-D-Glucose 6-phosphate (R02189, EC 2.7.1.63). Catalysed by polyphosphate glucokinase: B843_07905.
2) alpha-D-Glucose 6-phosphate <=> D-Glucose 1-phosphate. D-Glucose 1-phosphate <=> alpha-D-Glucose 6-phosphate (R00959, EC 5.4.2.2). Catalysed by phosphoglucomutase: B843_10660.
3) D-Glucose 1-phosphate <=> UDP-glucose. UTP + D-Glucose 1-phosphate <=> Diphosphate + UDP-glucose (R00289, EC 2.7.7.9). Catalysed by UTP--glucose-1-phosphate uridylyltransferase: B843_04595.

GDP-Man biosynthesis, Fru-6P => GDP-Man (module M01000, complete in this genome)
1) D-Fructose 6-phosphate <=> D-Mannose 6-phosphate. D-Mannose 6-phosphate <=> D-Fructose 6-phosphate (R00772, EC 5.3.1.8). Catalysed by mannose-6-phosphate isomerase: B843_03055.
2) D-Mannose 6-phosphate <=> D-Mannose 1-phosphate (R01818, EC 5.4.2.8). Catalysed by phosphomannomutase: B843_02870, manB (B843_03045), B843_09700.
3) D-Mannose 1-phosphate <=> GDP-mannose. GTP + D-Mannose 1-phosphate <=> Diphosphate + GDP-mannose (R00885, EC 2.7.7.13). Catalysed by mannose-1-phosphate guanylyltransferase: B843_03020.

UDP-Gal biosynthesis, Gal => UDP-Gal (module M00554, complete in this genome)
1) alpha-D-Galactose => alpha-D-Galactose 1-phosphate. ATP + alpha-D-Galactose <=> ADP + alpha-D-Galactose 1-phosphate (R01092, EC 2.7.1.6). Catalysed by galactokinase: B843_09310, B843_05590.
2) alpha-D-Galactose 1-phosphate <=> UDP-alpha-D-galactose. UDP-glucose + alpha-D-Galactose 1-phosphate <=> D-Glucose 1-phosphate + UDP-alpha-D-galactose (R00955, EC 2.7.7.12). Catalysed by UDPglucose--hexose-1-phosphate uridylyltransferase: B843_05585.

UDP-Galf biosynthesis, UDP-Glc => UDP-Galf (module M01004, complete in this genome)
1) UDP-glucose <=> UDP-alpha-D-galactose (R00291, EC 5.1.3.2). Catalysed by UDP-glucose 4-epimerase: B843_07950, B843_09520.
2) UDP-alpha-D-galactose <=> UDP-alpha-D-galactofuranose (R00505, EC 5.4.99.9). Catalysed by UDP-galactopyranose mutase: B843_12175.

Further reactions
* UDP-glucose => UDP-glucuronate. UDP-glucose + H2O + 2 NAD+ <=> UDP-glucuronate + 2 NADH + 2 H+ (R00286, EC 1.1.1.22). Catalysed by UDPglucose 6-dehydrogenase: B843_11900.
* Chitobiose => N-Acetyl-D-glucosamine. Chitobiose + H2O <=> 2 N-Acetyl-D-glucosamine (R00022, EC 3.2.1.52). Catalysed by beta-N-acetylhexosaminidase: B843_11915.
* alpha-D-Glucose 6-phosphate <=> beta-D-Fructose 6-phosphate (R02740, EC 5.3.1.9). Catalysed by glucose-6-phosphate isomerase: pgi (B843_04405).
* alpha-D-Glucose 6-phosphate <=> D-Fructose 6-phosphate (R13199, EC 5.3.1.9). Catalysed by glucose-6-phosphate isomerase: pgi.
* D-Glucose 1-phosphate <=> ADP-glucose. ATP + D-Glucose 1-phosphate <=> Diphosphate + ADP-glucose (R00948, EC 2.7.7.27). Catalysed by glucose-1-phosphate adenylyltransferase: glgC (B843_05370).
* UDP-L-arabinose <=> UDP-L-arabinofuranose (R09009, EC 5.4.99.9). Catalysed by UDP-galactopyranose mutase: B843_12175.
* D-Mannose => D-Mannose 6-phosphate. Protein N(pi)-phospho-L-histidine + D-Mannose <=> Protein histidine + D-Mannose 6-phosphate (R02630, EC 2.7.1.191). Catalysed by mannose PTS system EIIA component: B843_01180; mannose PTS system EIIC component: B843_01175; mannose PTS system EIID component: B843_01170.
* D-Fructose => D-Fructose 6-phosphate. ATP + D-Fructose <=> ADP + D-Fructose 6-phosphate (R00760, EC 2.7.1.4). Catalysed by fructokinase: B843_11160.

Modules complete in this genome
* UDP-Glc biosynthesis, Glc => UDP-Glc (M00549)
* UDP-Gal biosynthesis, Gal => UDP-Gal (M00554)
* UDP-GlcNAc biosynthesis, prokaryotes, Fru-6P => UDP-GlcNAc (M00909)
* UDP-MurNAc biosynthesis, Fru-6P => UDP-MurNAc (M00995)
* UDP-Galf biosynthesis, UDP-Glc => UDP-Galf (M01004)
* GDP-Man biosynthesis, Fru-6P => GDP-Man (M01000)
